L-isoleucine biosynthesis in Nitrococcus mobilis Nb-231

Class: Amino-acid biosynthesis. Proteins placed by automatic annotation (unreviewed entries).

Sub-pathway: 2-oxobutanoate from L-threonine
Step 1 of 1: threonine ammonia-lyase (EC 4.3.1.19). Genes: ilvA (NB231_04540, A4BPZ2)
  L-threonine = 2-oxobutanoate + NH4(+) [RHEA:22108]

Sub-pathway: L-isoleucine from 2-oxobutanoate
Step 1 of 4: acetolactate synthase (EC 2.2.1.6). Genes: NB231_15328 (A4BLL6), NB231_04980 (A4BQ80)
  2 pyruvate + H(+) = (2S)-2-acetolactate + CO2 [RHEA:25249]
Step 2 of 4: ketol-acid reductoisomerase (NADP(+)) (EC 1.1.1.86); ketol-acid reductoisomerase [NAD(P)(+)] (EC 1.1.1.383). Genes: ilvC (NB231_15333, A4BLL7)
  (2R)-2,3-dihydroxy-3-methylbutanoate + NADP(+) = (2S)-2-acetolactate + NADPH + H(+) [RHEA:22068]
  (2R,3R)-2,3-dihydroxy-3-methylpentanoate + NADP(+) = (S)-2-ethyl-2-hydroxy-3-oxobutanoate + NADPH + H(+) [RHEA:13493]
Step 3 of 4: dihydroxy-acid dehydratase (EC 4.2.1.9). Genes: ilvD (NB231_08710, A4BSQ5)
  (2R)-2,3-dihydroxy-3-methylbutanoate = 3-methyl-2-oxobutanoate + H2O [RHEA:24809]
  (2R,3R)-2,3-dihydroxy-3-methylpentanoate = (S)-3-methyl-2-oxopentanoate + H2O [RHEA:27694]
Step 4 of 4: branched-chain-amino-acid transaminase (EC 2.6.1.42). Genes: ilvE (NB231_13016, A4BVL3)
  L-leucine + 2-oxoglutarate = 4-methyl-2-oxopentanoate + L-glutamate [RHEA:18321]
  L-valine + 2-oxoglutarate = 3-methyl-2-oxobutanoate + L-glutamate [RHEA:24813]
  L-isoleucine + 2-oxoglutarate = (S)-3-methyl-2-oxopentanoate + L-glutamate [RHEA:24801]
